# Glycerophospholipid metabolism - Heliangelus exortis (tourmaline sunangel)
KEGG pathway hek00564
Organism: Heliangelus exortis (tourmaline sunangel)
The steps and any description are KEGG's general ones. This genome's genes are matched to them by orthology.
Only part of this genome's gene assignments is listed here.
Class: Metabolism > Lipid metabolism

## Phosphatidylethanolamine (PE) biosynthesis, ethanolamine => PE (module M00092, complete in this genome)
Step 1: Ethanolamine => Ethanolamine phosphate. ATP + Ethanolamine <=> ADP + Ethanolamine phosphate (R01468, EC 2.7.1.82). Catalysed by choline/ethanolamine kinase: CHKB (139791730), CHKA (139804483).
Step 2: Ethanolamine phosphate => CDP-ethanolamine. CTP + Ethanolamine phosphate <=> Diphosphate + CDP-ethanolamine (R02038, EC 2.7.7.14). Catalysed by ethanolamine-phosphate cytidylyltransferase: PCYT2 (139805710).
Step 3: CDP-ethanolamine => Phosphatidylethanolamine. Reaction R02057.

## Phosphatidylcholine (PC) biosynthesis, choline => PC (module M00090, partly present)
Step 1: Choline => Choline phosphate. ATP + Choline <=> ADP + Choline phosphate (R01021, EC 2.7.1.32). Catalysed by choline/ethanolamine kinase: CHKB, CHKA.
Step 2: Choline phosphate => CDP-choline. CTP + Choline phosphate <=> Diphosphate + CDP-choline (R01890, EC 2.7.7.15). Catalysed by choline-phosphate cytidylyltransferase: PCYT1B (139798943), PCYT1A (139799869).
Step 3: CDP-choline => Phosphatidylcholine. Reaction R01321.

## Further reactions
* Phosphatidylcholine => Phosphatidate. Phosphatidylcholine + H2O <=> Phosphatidate + Choline (R01310, EC 3.1.4.4). Catalysed by phospholipase D3/4: PLD4 (139796889).
* Phosphatidate => 1,2-Diacyl-sn-glycerol. Phosphatidate + H2O <=> 1,2-Diacyl-sn-glycerol + Orthophosphate (R02239, EC 3.1.3.4). Catalysed by phospholipid phosphatase: PLPP2 (139787984), PLPP1 (139790092), PLPP3 (139798886); phosphatidate phosphatase LPIN: LPIN2 (139793097), LPIN1 (139795222), LPIN3 (139803590).
* Phosphatidylcholine => 1-Acyl-sn-glycero-3-phosphocholine. Phosphatidylcholine + H2O <=> 1-Acyl-sn-glycero-3-phosphocholine + Fatty acid (R01315, EC 3.1.1.4). Catalysed by secretory phospholipase A2: PLA2G12A (139795725), PLA2G12B (139798385), LOC139803359 (139803359), PLA2G10 (139804071), PLA2G1B (139804975); phospholipase B1, membrane-associated: PLB1 (139794180); cytosolic phospholipase A2: PLA2G4F (139796514), LOC139796517 (139796517), LOC139796520 (139796520), LOC139796521 (139796521), LOC139796522 (139796522), LOC139796523 (139796523), LOC139796527 (139796527), LOC139796528 (139796528), LOC139796529 (139796529), PLA2G4A (139799272).
* 1-Acyl-sn-glycero-3-phosphocholine => sn-Glycero-3-phosphocholine. 1-Acyl-sn-glycero-3-phosphocholine + H2O <=> sn-Glycero-3-phosphocholine + Fatty acid (R02746, EC 3.1.1.5). Catalysed by lysophospholipase III: PLA2G15 (139802137); phospholipase B1, membrane-associated: PLB1; lysophospholipid hydrolase: PNPLA7 (139806306).
* sn-Glycero-3-phosphocholine => sn-Glycerol 3-phosphate + Choline. sn-Glycero-3-phosphocholine + H2O <=> Choline + sn-Glycerol 3-phosphate (R01030, EC 3.1.4.2). Catalysed by glycerophosphocholine phosphodiesterase: GDPD5 (139805657).
* Glycerone phosphate => Acylglycerone phosphate. Acyl-CoA + Glycerone phosphate <=> CoA + Acylglycerone phosphate (R01013, EC 2.3.1.42). Catalysed by glyceronephosphate O-acyltransferase: GNPAT (139793938).
* 1-Acyl-sn-glycerol 3-phosphate => Phosphatidate. Phosphatidate + CoA <=> 1-Acyl-sn-glycerol 3-phosphate + Acyl-CoA (R02241, EC 2.3.1.51). Catalysed by lysocardiolipin and lysophospholipid acyltransferase: LCLAT1 (139794382); lysophosphatidic acid acyltransferase / lysophosphatidylinositol acyltransferase: AGPAT4 (139794629), AGPAT3 (139799683).
* 2-Acyl-sn-glycero-3-phosphocholine => sn-Glycero-3-phosphocholine. 2-Acyl-sn-glycero-3-phosphocholine + H2O <=> sn-Glycero-3-phosphocholine + Fatty acid (R02747, EC 3.1.1.5). Catalysed by phospholipase B1, membrane-associated: PLB1; lysophospholipid hydrolase: PNPLA7.
* Phosphatidylethanolamine => Phosphatidate. Phosphatidylethanolamine + H2O <=> Ethanolamine + Phosphatidate (R02051, EC 3.1.4.4). Catalysed by phospholipase D3/4: PLD4.
* Phosphatidylethanolamine => Ethanolamine phosphate + 1,2-Diacyl-sn-glycerol. Phosphatidylethanolamine + H2O <=> 1,2-Diacyl-sn-glycerol + Ethanolamine phosphate (R02052, EC 3.1.4.62). Catalysed by sphingomyelin synthase / ceramide phosphoethanolamine synthase / phosphatidylethanolamine phospholipase C: SGMS2 (139795708), SGMS1 (139798360); ceramide phosphoethanolamine synthase / phosphatidylethanolamine phospholipase C: SAMD8 (139798126).
* Phosphatidylethanolamine => 1-Acyl-sn-glycero-3-phosphoethanolamine. Phosphatidylethanolamine + H2O <=> 1-Acyl-sn-glycero-3-phosphoethanolamine + Fatty acid (R02053, EC 3.1.1.4). Catalysed by secretory phospholipase A2: PLA2G12A, PLA2G12B, LOC139803359, PLA2G10, PLA2G1B; phospholipase B1, membrane-associated: PLB1; cytosolic phospholipase A2: PLA2G4F, LOC139796517, LOC139796520, LOC139796521, LOC139796522, LOC139796523, LOC139796527, LOC139796528, LOC139796529, PLA2G4A.
* 1-Acyl-sn-glycero-3-phosphoethanolamine => sn-Glycero-3-phosphoethanolamine. 1-Acyl-sn-glycero-3-phosphoethanolamine + H2O <=> Fatty acid + sn-Glycero-3-phosphoethanolamine (R03416, EC 3.1.1.5). Catalysed by phospholipase B1, membrane-associated: PLB1; lysophospholipid hydrolase: PNPLA7.
* sn-Glycero-3-phosphoethanolamine => Ethanolamine + sn-Glycerol 3-phosphate. sn-Glycero-3-phosphoethanolamine + H2O <=> Ethanolamine + sn-Glycerol 3-phosphate (R01470, EC 3.1.4.2). Catalysed by glycerophosphocholine phosphodiesterase: GDPD5.
* 2-Acyl-sn-glycero-3-phosphoethanolamine => sn-Glycero-3-phosphoethanolamine. 2-Acyl-sn-glycero-3-phosphoethanolamine + H2O <=> Fatty acid + sn-Glycero-3-phosphoethanolamine (R03417, EC 3.1.1.5). Catalysed by phospholipase B1, membrane-associated: PLB1; lysophospholipid hydrolase: PNPLA7.
* Monolysocardiolipin => Cardiolipin. Acyl-CoA + Monolysocardiolipin <=> CoA + Cardiolipin (R09037, EC 2.3.1.-). Catalysed by lysocardiolipin and lysophospholipid acyltransferase: LCLAT1.
* 1-Acylglycerophosphoinositol => 1-Phosphatidyl-D-myo-inositol. Acyl-CoA + 1-Acylglycerophosphoinositol <=> CoA + 1-Phosphatidyl-D-myo-inositol (R09034, EC 2.3.1.-). Catalysed by lysocardiolipin and lysophospholipid acyltransferase: LCLAT1; lysophosphatidic acid acyltransferase / lysophosphatidylinositol acyltransferase: AGPAT4, AGPAT3.
* 1-Acyl-sn-glycero-3-phosphoglycerol => Phosphatidylglycerol. Acyl-CoA + 1-Acyl-sn-glycero-3-phosphoglycerol <=> CoA + Phosphatidylglycerol (R09036, EC 2.3.1.-). Catalysed by lysocardiolipin and lysophospholipid acyltransferase: LCLAT1; lysophosphatidylglycerol acyltransferase 1: LPGAT1 (139794263).

## Modules complete in this genome
* Phosphatidylethanolamine (PE) biosynthesis, ethanolamine => PE (M00092)
